CTP biosynthesis via de novo pathway in Oncorhynchus tshawytscha

Class: Pyrimidine metabolism. Proteins placed by automatic annotation (unreviewed entries).

Sub-pathway: CTP from UDP
Step 2 of 2: CTP synthase (glutamine hydrolyzing) (EC 6.3.4.2). Genes: ctps1b (A0A8C8CBT3), LOC112229638 (A0A8C8H0F6), LOC112264617 (A0A8C8I7Q2)
  UTP + L-glutamine + ATP + H2O = CTP + L-glutamate + ADP + phosphate + 2 H(+) [RHEA:26426]
